# Homologous recombination - Bombus pyrosoma
KEGG pathway bpyo03440
Organism: Bombus pyrosoma (Eukaryotes > Animals > Insects > Hymenoptera)
Genes are placed on KEGG's reference pathway by orthology. The organism may not use every step.
Class: Genetic Information Processing > Replication and repair

Homologous recombination (HR) is essential for the accurate repair of DNA double-strand breaks (DSBs), potentially lethal lesions. HR takes place in the late S-G2 phase of the cell cycle and involves the generation of a single-stranded region of DNA, followed by strand invasion, formation of a Holliday junction, DNA synthesis using the intact strand as a template, branch migration and resolution. It is investigated that RecA/Rad51 family proteins play a central role. The breast cancer susceptibility protein Brca2 and the RecQ helicase BLM (Bloom syndrome mutated) are tumor suppressors that maintain genome integrity, at least in part, through HR.

Interactions and regulation (reference wiring, genes placed by orthology)
* tefu phosphorylates 122570498 [BRCA1].
* 122570498 [BRCA1] binds 122570444 [BRIP1], 122573253 [BARD1], 122566364 [RBBP8] and 122575618 [FAM175A].
* 122570498 [BRCA1] is linked to 122568975 [BRCA2] and Sem1 (relation type not given).
* 122566364 [RBBP8] binds mre11.
* 122570444 [BRIP1] binds mus101/122576906 [TOPBP1].
* 122568975 [BRCA2] binds Sem1.
* rad50 binds mre11 and 122566364 [RBBP8].
* rad50 is linked to nbs (relation type not given).
* 122566831 [BABAM] binds 122567007 [BRE], 122566113 [BRCC3] and 122575618 [FAM175A].

Genes
* mtSSB (122577138): single-stranded DNA-binding protein, mitochondrial [K03111]
* rad50 (122571251): DNA repair protein RAD50 [K10866; EC 3.6.-.-]
* mre11 (122566467): double-strand break repair protein MRE11 isoform X1 [K10865]
* nbs (122567080): nibrin [K10867]
* tefu (122572207): serine-protein kinase ATM isoform X1 [K04728; EC 2.7.11.1]
* 122570498: breast cancer type 1 susceptibility protein homolog isoform X1 [K10605; EC 2.3.2.27]
* 122573253: BRCA1-associated RING domain protein 1-like [K10683]
* 122566364: uncharacterized protein LOC122566364 [K20773; EC 3.1.-.-]
* 122570444: Fanconi anemia group J protein homolog [K15362; EC 5.6.2.3]
* mus101 (122566391): DNA topoisomerase 2-binding protein 1-A-like isoform X1 [K10728]
* 122576906: DNA topoisomerase 2-binding protein 1-like isoform X1 [K10728]
* 122575618: BRISC complex subunit FAM175B-like [K20774]
* 122566831: BRISC and BRCA1-A complex member 1-like isoform X1 [K20776]
* 122567007: BRISC and BRCA1-A complex member 2-like [K12173]
* 122566113: lys-63-specific deubiquitinase BRCC36-like [K11864; EC 3.4.19.-]
* 122568975: breast cancer type 2 susceptibility protein homolog isoform X1 [K08775]
* Sem1 (122566220): 26S proteasome complex subunit SEM1 [K10881]
* RpA-70 (122567477): replication protein [K07466]
* 122570771: replication protein
* 122570772: replication protein
* 122573223: uncharacterized protein LOC122573223 isoform X1 [K10740]
* 122567340: DNA repair protein RAD51 homolog A-like [K04482]
* 122567445: DNA repair protein RAD52 homolog [K10873]
* Rad51D (122566401): DNA repair protein RAD51 homolog 4 isoform X1 [K10871]
* Xrcc2 (122565648): uncharacterized protein LOC122565648 [K10879]
* 122571693: DNA repair protein XRCC3-like [K10880]
* okr (122575946): DNA repair and recombination protein RAD54-like isoform X1 [K10875; EC 5.6.2.-]
* 122571957: DNA repair and recombination protein RAD54B-like [K10877; EC 5.6.2.-]
* DNApol-delta (122568533): DNA polymerase delta catalytic subunit isoform X1 [K02327; EC 2.7.7.7]
* 122568910: DNA polymerase delta subunit 2-like [K02328]
* 122569215: DNA polymerase delta subunit 2-like isoform X1 [K02328]
* 122569099: DNA polymerase delta subunit 3-like [K03504]
* Blm (122568588): Bloom syndrome protein homolog isoform X1 [K10901; EC 5.6.2.4]
* Top3beta (122573701): DNA topoisomerase 3-beta-1 isoform X1 [K03165; EC 5.6.2.1]
* Top3alpha (122575106): DNA topoisomerase 3-alpha isoform X1 [K03165; EC 5.6.2.1]
* mus81 (122572725): crossover junction endonuclease MUS81 isoform X1 [K08991; EC 3.1.22.-]
* mms4 (122575351): crossover junction endonuclease EME1 [K10882; EC 3.1.22.-]
